Serine biosynthesis in Paenalkalicoccus suaedae M4U3P1

Genome GCF_006965545.2 (Bacilli); 3 of 4 orthologous groups present.

- SerA, Phosphoglycerate dehydrogenase (COG0111; EC 1.1.1.95): FLK61_RS03750 (WP_176008194.1, 317 aa), FLK61_RS06365 (WP_176008668.1, 316 aa), FLK61_RS08770 (WP_249777705.1, 537 aa)
  (2R)-3-phosphoglycerate + NAD(+) = 3-phosphooxypyruvate + NADH + H(+)
- SerC, Phosphoserine aminotransferase (COG1932; EC 2.6.1.52): FLK61_RS07070 (WP_176008784.1, 356 aa)
  (1) O-phospho-L-serine + 2-oxoglutarate = 3-phosphooxypyruvate + L-glutamate. (2) 4-(phosphooxy)-L-threonine + 2-oxoglutarate = (R)-3-hydroxy-2-oxo-4-phosphooxybutanoate + L-glutamate
- GlyA, Glycine/serine hydroxymethyltransferase (COG0112; EC 2.1.2.1): FLK61_RS17985 (WP_176011297.1, 412 aa)
  (6R)-5,10-methylene-5,6,7,8-tetrahydrofolate + glycine + H2O = (6S)-5,6,7,8-tetrahydrofolate + L-serine
Not found in this genome: SerB (COG0560)
